Organism: Marchantia polymorpha
Source: PlantRegMap (part 1 of 2)
Method: promoter scan with the factor's binding motif, no further support

Genes with the motif in their promoter (3001):
Mapoly0001s0007, Mapoly0001s0014, Mapoly0001s0017, Mapoly0001s0026, Mapoly0001s0028, Mapoly0001s0030, Mapoly0001s0033, Mapoly0001s0038, Mapoly0001s0041, Mapoly0001s0043, Mapoly0001s0046, Mapoly0001s0063, Mapoly0001s0094, Mapoly0001s0101, Mapoly0001s0107, Mapoly0001s0116, Mapoly0001s0120, Mapoly0001s0126, Mapoly0001s0130, Mapoly0001s0135, Mapoly0001s0140, Mapoly0001s0146, Mapoly0001s0153, Mapoly0001s0163, Mapoly0001s0164,
Mapoly0001s0178, Mapoly0001s0184, Mapoly0001s0194, Mapoly0001s0200, Mapoly0001s0202, Mapoly0001s0203, Mapoly0001s0205, Mapoly0001s0206, Mapoly0001s0214, Mapoly0001s0218, Mapoly0001s0223, Mapoly0001s0227, Mapoly0001s0230, Mapoly0001s0240, Mapoly0001s0242, Mapoly0001s0243, Mapoly0001s0245, Mapoly0001s0249, Mapoly0001s0259, Mapoly0001s0265, Mapoly0001s0267, Mapoly0001s0277, Mapoly0001s0292, Mapoly0001s0303, Mapoly0001s0306,
Mapoly0001s0325, Mapoly0001s0326, Mapoly0001s0328, Mapoly0001s0329, Mapoly0001s0334, Mapoly0001s0338, Mapoly0001s0340, Mapoly0001s0341, Mapoly0001s0342, Mapoly0001s0343, Mapoly0001s0346, Mapoly0001s0352, Mapoly0001s0355, Mapoly0001s0361, Mapoly0001s0365, Mapoly0001s0366, Mapoly0001s0371, Mapoly0001s0383, Mapoly0001s0396, Mapoly0001s0397, Mapoly0001s0408, Mapoly0001s0410, Mapoly0001s0413, Mapoly0001s0416, Mapoly0001s0434,
Mapoly0001s0436, Mapoly0001s0437, Mapoly0001s0442, Mapoly0001s0458, Mapoly0001s0465, Mapoly0001s0466, Mapoly0001s0469, Mapoly0001s0470, Mapoly0001s0471, Mapoly0001s0486, Mapoly0001s0489, Mapoly0001s0490, Mapoly0001s0501, Mapoly0001s0502, Mapoly0001s0503, Mapoly0001s0504, Mapoly0001s0511, Mapoly0001s0515, Mapoly0001s0521, Mapoly0001s0527, Mapoly0001s0539, Mapoly0001s0541, Mapoly0001s0552, Mapoly0001s0555, Mapoly0001s0562,
Mapoly0001s0565, Mapoly0001s0566, Mapoly0001s0569, Mapoly0001s0575, Mapoly0002s0004, Mapoly0002s0006, Mapoly0002s0009, Mapoly0002s0010, Mapoly0002s0011, Mapoly0002s0014, Mapoly0002s0022, Mapoly0002s0029, Mapoly0002s0030, Mapoly0002s0034, Mapoly0002s0041, Mapoly0002s0042, Mapoly0002s0045, Mapoly0002s0054, Mapoly0002s0056, Mapoly0002s0068, Mapoly0002s0071, Mapoly0002s0072, Mapoly0002s0082, Mapoly0002s0083, Mapoly0002s0086,
Mapoly0002s0089, Mapoly0002s0091, Mapoly0002s0097, Mapoly0002s0098, Mapoly0002s0100, Mapoly0002s0104, Mapoly0002s0109, Mapoly0002s0115, Mapoly0002s0117, Mapoly0002s0120, Mapoly0002s0121, Mapoly0002s0131, Mapoly0002s0138, Mapoly0002s0139, Mapoly0002s0140, Mapoly0002s0148, Mapoly0002s0149, Mapoly0002s0161, Mapoly0002s0162, Mapoly0002s0192, Mapoly0002s0199, Mapoly0002s0205, Mapoly0002s0211, Mapoly0002s0214, Mapoly0002s0215,
Mapoly0002s0216, Mapoly0002s0227, Mapoly0002s0232, Mapoly0002s0248, Mapoly0002s0259, Mapoly0002s0262, Mapoly0002s0263, Mapoly0002s0270, Mapoly0002s0271, Mapoly0002s0272, Mapoly0002s0273, Mapoly0002s0276, Mapoly0002s0277, Mapoly0002s0294, Mapoly0002s0305, Mapoly0002s0309, Mapoly0002s0323, Mapoly0002s0340, Mapoly0002s0341, Mapoly0002s0342, Mapoly0003s0003, Mapoly0003s0013, Mapoly0003s0020, Mapoly0003s0022, Mapoly0003s0029,
Mapoly0003s0049, Mapoly0003s0056, Mapoly0003s0065, Mapoly0003s0070, Mapoly0003s0077, Mapoly0003s0101, Mapoly0003s0111, Mapoly0003s0122, Mapoly0003s0130, Mapoly0003s0131, Mapoly0003s0136, Mapoly0003s0137, Mapoly0003s0139, Mapoly0003s0147, Mapoly0003s0148, Mapoly0003s0150, Mapoly0003s0154, Mapoly0003s0155, Mapoly0003s0164, Mapoly0003s0174, Mapoly0003s0175, Mapoly0003s0178, Mapoly0003s0185, Mapoly0003s0191, Mapoly0003s0192,
Mapoly0003s0198, Mapoly0003s0200, Mapoly0003s0204, Mapoly0003s0206, Mapoly0003s0230, Mapoly0003s0245, Mapoly0003s0252, Mapoly0003s0253, Mapoly0003s0260, Mapoly0003s0265, Mapoly0003s0272, Mapoly0003s0275, Mapoly0003s0283, Mapoly0003s0296, Mapoly0003s0314, Mapoly0004s0006, Mapoly0004s0014, Mapoly0004s0017, Mapoly0004s0019, Mapoly0004s0037, Mapoly0004s0043, Mapoly0004s0046, Mapoly0004s0049, Mapoly0004s0062, Mapoly0004s0067,
Mapoly0004s0068, Mapoly0004s0077, Mapoly0004s0082, Mapoly0004s0083, Mapoly0004s0086, Mapoly0004s0089, Mapoly0004s0101, Mapoly0004s0104, Mapoly0004s0105, Mapoly0004s0111, Mapoly0004s0112, Mapoly0004s0114, Mapoly0004s0125, Mapoly0004s0129, Mapoly0004s0141, Mapoly0004s0142, Mapoly0004s0148, Mapoly0004s0151, Mapoly0004s0152, Mapoly0004s0153, Mapoly0004s0171, Mapoly0004s0172, Mapoly0004s0186, Mapoly0004s0189, Mapoly0004s0190,
Mapoly0004s0191, Mapoly0004s0199, Mapoly0004s0200, Mapoly0004s0207, Mapoly0004s0242, Mapoly0004s0244, Mapoly0004s0249, Mapoly0004s0250, Mapoly0004s0251, Mapoly0004s0252, Mapoly0004s0258, Mapoly0004s0260, Mapoly0004s0263, Mapoly0004s0271, Mapoly0004s0273, Mapoly0004s0281, Mapoly0004s0282, Mapoly0004s0283, Mapoly0004s0285, Mapoly0004s0286, Mapoly0004s0301, Mapoly0005s0001, Mapoly0005s0006, Mapoly0005s0011, Mapoly0005s0019,
Mapoly0005s0020, Mapoly0005s0025, Mapoly0005s0028, Mapoly0005s0039, Mapoly0005s0040, Mapoly0005s0043, Mapoly0005s0053, Mapoly0005s0057, Mapoly0005s0073, Mapoly0005s0078, Mapoly0005s0094, Mapoly0005s0102, Mapoly0005s0106, Mapoly0005s0119, Mapoly0005s0120, Mapoly0005s0127, Mapoly0005s0134, Mapoly0005s0141, Mapoly0005s0144, Mapoly0005s0155, Mapoly0005s0159, Mapoly0005s0162, Mapoly0005s0163, Mapoly0005s0164, Mapoly0005s0172,
Mapoly0005s0175, Mapoly0005s0184, Mapoly0005s0186, Mapoly0005s0194, Mapoly0005s0195, Mapoly0005s0197, Mapoly0005s0198, Mapoly0005s0203, Mapoly0005s0213, Mapoly0005s0222, Mapoly0005s0229, Mapoly0005s0238, Mapoly0005s0239, Mapoly0005s0243, Mapoly0005s0253, Mapoly0005s0257, Mapoly0005s0258, Mapoly0005s0263, Mapoly0005s0271, Mapoly0005s0281, Mapoly0005s0287, Mapoly0006s0004, Mapoly0006s0005, Mapoly0006s0008, Mapoly0006s0017,
Mapoly0006s0020, Mapoly0006s0026, Mapoly0006s0027, Mapoly0006s0038, Mapoly0006s0039, Mapoly0006s0040, Mapoly0006s0042, Mapoly0006s0049, Mapoly0006s0050, Mapoly0006s0052, Mapoly0006s0055, Mapoly0006s0057, Mapoly0006s0062, Mapoly0006s0066, Mapoly0006s0071, Mapoly0006s0073, Mapoly0006s0074, Mapoly0006s0081, Mapoly0006s0087, Mapoly0006s0092, Mapoly0006s0098, Mapoly0006s0101, Mapoly0006s0102, Mapoly0006s0110, Mapoly0006s0111,
Mapoly0006s0117, Mapoly0006s0118, Mapoly0006s0133, Mapoly0006s0134, Mapoly0006s0137, Mapoly0006s0138, Mapoly0006s0145, Mapoly0006s0151, Mapoly0006s0154, Mapoly0006s0169, Mapoly0006s0181, Mapoly0006s0204, Mapoly0006s0220, Mapoly0006s0221, Mapoly0006s0226, Mapoly0006s0227, Mapoly0006s0228, Mapoly0006s0229, Mapoly0006s0236, Mapoly0006s0245, Mapoly0006s0251, Mapoly0006s0256, Mapoly0006s0265, Mapoly0006s0268, Mapoly0006s0270,
Mapoly0006s0271, Mapoly0006s0277, Mapoly0006s0290, Mapoly0006s0294, Mapoly0006s0295, Mapoly0006s0299, Mapoly0007s0011, Mapoly0007s0020, Mapoly0007s0021, Mapoly0007s0036, Mapoly0007s0037, Mapoly0007s0039, Mapoly0007s0042, Mapoly0007s0055, Mapoly0007s0062, Mapoly0007s0064, Mapoly0007s0067, Mapoly0007s0069, Mapoly0007s0073, Mapoly0007s0079, Mapoly0007s0081, Mapoly0007s0084, Mapoly0007s0088, Mapoly0007s0094, Mapoly0007s0097,
Mapoly0007s0106, Mapoly0007s0110, Mapoly0007s0111, Mapoly0007s0115, Mapoly0007s0116, Mapoly0007s0117, Mapoly0007s0120, Mapoly0007s0123, Mapoly0007s0127, Mapoly0007s0129, Mapoly0007s0134, Mapoly0007s0139, Mapoly0007s0142, Mapoly0007s0143, Mapoly0007s0161, Mapoly0007s0162, Mapoly0007s0164, Mapoly0007s0166, Mapoly0007s0168, Mapoly0007s0170, Mapoly0007s0171, Mapoly0007s0174, Mapoly0007s0175, Mapoly0007s0194, Mapoly0007s0204,
Mapoly0007s0208, Mapoly0007s0214, Mapoly0007s0221, Mapoly0007s0224, Mapoly0007s0232, Mapoly0007s0233, Mapoly0007s0234, Mapoly0007s0249, Mapoly0007s0253, Mapoly0007s0258, Mapoly0007s0270, Mapoly0007s0273, Mapoly0007s0275, Mapoly0007s0276, Mapoly0007s0277, Mapoly0007s0279, Mapoly0008s0011, Mapoly0008s0013, Mapoly0008s0017, Mapoly0008s0020, Mapoly0008s0022, Mapoly0008s0024, Mapoly0008s0027, Mapoly0008s0028, Mapoly0008s0031,
Mapoly0008s0035, Mapoly0008s0038, Mapoly0008s0053, Mapoly0008s0059, Mapoly0008s0070, Mapoly0008s0071, Mapoly0008s0081, Mapoly0008s0082, Mapoly0008s0094, Mapoly0008s0106, Mapoly0008s0113, Mapoly0008s0114, Mapoly0008s0119, Mapoly0008s0123, Mapoly0008s0135, Mapoly0008s0136, Mapoly0008s0147, Mapoly0008s0150, Mapoly0008s0151, Mapoly0008s0157, Mapoly0008s0159, Mapoly0008s0180, Mapoly0008s0184, Mapoly0008s0187, Mapoly0008s0195,
Mapoly0008s0222, Mapoly0008s0245, Mapoly0008s0250, Mapoly0008s0253, Mapoly0008s0257, Mapoly0008s0269, Mapoly0009s0005, Mapoly0009s0016, Mapoly0009s0019, Mapoly0009s0028, Mapoly0009s0034, Mapoly0009s0037, Mapoly0009s0047, Mapoly0009s0058, Mapoly0009s0060, Mapoly0009s0061, Mapoly0009s0063, Mapoly0009s0071, Mapoly0009s0072, Mapoly0009s0085, Mapoly0009s0096, Mapoly0009s0097, Mapoly0009s0098, Mapoly0009s0106, Mapoly0009s0108,
Mapoly0009s0110, Mapoly0009s0124, Mapoly0009s0134, Mapoly0009s0135, Mapoly0009s0142, Mapoly0009s0143, Mapoly0009s0149, Mapoly0009s0158, Mapoly0009s0161, Mapoly0009s0170, Mapoly0009s0194, Mapoly0009s0195, Mapoly0009s0196, Mapoly0009s0206, Mapoly0009s0209, Mapoly0009s0215, Mapoly0009s0219, Mapoly0009s0222, Mapoly0009s0228, Mapoly0009s0230, Mapoly0009s0245, Mapoly0010s0013, Mapoly0010s0017, Mapoly0010s0042, Mapoly0010s0043,
Mapoly0010s0049, Mapoly0010s0092, Mapoly0010s0102, Mapoly0010s0104, Mapoly0010s0123, Mapoly0010s0132, Mapoly0010s0135, Mapoly0010s0156, Mapoly0010s0159, Mapoly0010s0162, Mapoly0010s0163, Mapoly0010s0164, Mapoly0010s0176, Mapoly0010s0181, Mapoly0010s0184, Mapoly0010s0198, Mapoly0010s0201, Mapoly0010s0202, Mapoly0010s0203, Mapoly0010s0204, Mapoly0010s0209, Mapoly0010s0211, Mapoly0010s0212, Mapoly0011s0007, Mapoly0011s0018,
Mapoly0011s0020, Mapoly0011s0026, Mapoly0011s0038, Mapoly0011s0047, Mapoly0011s0069, Mapoly0011s0075, Mapoly0011s0086, Mapoly0011s0096, Mapoly0011s0101, Mapoly0011s0107, Mapoly0011s0121, Mapoly0011s0129, Mapoly0011s0135, Mapoly0011s0136, Mapoly0011s0161, Mapoly0011s0166, Mapoly0011s0170, Mapoly0011s0174, Mapoly0011s0175, Mapoly0011s0209, Mapoly0011s0213, Mapoly0011s0216, Mapoly0012s0007, Mapoly0012s0036, Mapoly0012s0047,
Mapoly0012s0052, Mapoly0012s0053, Mapoly0012s0059, Mapoly0012s0079, Mapoly0012s0092, Mapoly0012s0093, Mapoly0012s0100, Mapoly0012s0103, Mapoly0012s0104, Mapoly0012s0113, Mapoly0012s0123, Mapoly0012s0145, Mapoly0012s0146, Mapoly0012s0154, Mapoly0012s0162, Mapoly0012s0163, Mapoly0012s0166, Mapoly0012s0174, Mapoly0012s0182, Mapoly0012s0190, Mapoly0012s0193, Mapoly0012s0194, Mapoly0012s0201, Mapoly0012s0204, Mapoly0012s0206,
Mapoly0012s0208, Mapoly0013s0004, Mapoly0013s0009, Mapoly0013s0012, Mapoly0013s0026, Mapoly0013s0050, Mapoly0013s0064, Mapoly0013s0069, Mapoly0013s0077, Mapoly0013s0080, Mapoly0013s0082, Mapoly0013s0086, Mapoly0013s0091, Mapoly0013s0092, Mapoly0013s0104, Mapoly0013s0114, Mapoly0013s0121, Mapoly0013s0123, Mapoly0013s0136, Mapoly0013s0141, Mapoly0013s0145, Mapoly0013s0149, Mapoly0013s0152, Mapoly0013s0159, Mapoly0013s0160,
Mapoly0013s0170, Mapoly0013s0182, Mapoly0013s0183, Mapoly0013s0195, Mapoly0013s0203, Mapoly0014s0003, Mapoly0014s0008, Mapoly0014s0012, Mapoly0014s0014, Mapoly0014s0018, Mapoly0014s0020, Mapoly0014s0027, Mapoly0014s0030, Mapoly0014s0034, Mapoly0014s0039, Mapoly0014s0044, Mapoly0014s0045, Mapoly0014s0052, Mapoly0014s0065, Mapoly0014s0066, Mapoly0014s0068, Mapoly0014s0070, Mapoly0014s0086, Mapoly0014s0093, Mapoly0014s0096,
Mapoly0014s0098, Mapoly0014s0102, Mapoly0014s0109, Mapoly0014s0117, Mapoly0014s0123, Mapoly0014s0132, Mapoly0014s0144, Mapoly0014s0145, Mapoly0014s0149, Mapoly0014s0150, Mapoly0014s0155, Mapoly0014s0158, Mapoly0014s0162, Mapoly0014s0166, Mapoly0014s0170, Mapoly0014s0171, Mapoly0014s0183, Mapoly0014s0184, Mapoly0014s0189, Mapoly0014s0193, Mapoly0014s0195, Mapoly0014s0196, Mapoly0014s0201, Mapoly0014s0213, Mapoly0014s0221,
Mapoly0014s0222, Mapoly0014s0223, Mapoly0014s0224, Mapoly0014s0225, Mapoly0015s0014, Mapoly0015s0016, Mapoly0015s0029, Mapoly0015s0030, Mapoly0015s0031, Mapoly0015s0040, Mapoly0015s0041, Mapoly0015s0058, Mapoly0015s0059, Mapoly0015s0078, Mapoly0015s0081, Mapoly0015s0084, Mapoly0015s0089, Mapoly0015s0110, Mapoly0015s0113, Mapoly0015s0116, Mapoly0015s0124, Mapoly0015s0125, Mapoly0015s0129, Mapoly0015s0143, Mapoly0015s0152,
Mapoly0015s0158, Mapoly0015s0165, Mapoly0015s0167, Mapoly0015s0179, Mapoly0015s0180, Mapoly0015s0188, Mapoly0015s0189, Mapoly0016s0012, Mapoly0016s0013, Mapoly0016s0017, Mapoly0016s0066, Mapoly0016s0085, Mapoly0016s0086, Mapoly0016s0089, Mapoly0016s0100, Mapoly0016s0112, Mapoly0016s0116, Mapoly0016s0134, Mapoly0016s0137, Mapoly0016s0148, Mapoly0016s0151, Mapoly0016s0152, Mapoly0016s0153, Mapoly0016s0157, Mapoly0016s0170,
Mapoly0016s0186, Mapoly0016s0189, Mapoly0016s0209, Mapoly0017s0007, Mapoly0017s0008, Mapoly0017s0022, Mapoly0017s0029, Mapoly0019s0001, Mapoly0019s0005, Mapoly0019s0006, Mapoly0019s0009, Mapoly0019s0010, Mapoly0019s0012, Mapoly0019s0013, Mapoly0019s0016, Mapoly0019s0019, Mapoly0019s0023, Mapoly0019s0030, Mapoly0019s0031, Mapoly0019s0033, Mapoly0019s0036, Mapoly0019s0040, Mapoly0019s0045, Mapoly0019s0047, Mapoly0019s0048,
Mapoly0019s0053, Mapoly0019s0055, Mapoly0019s0057, Mapoly0019s0075, Mapoly0019s0091, Mapoly0019s0093, Mapoly0019s0095, Mapoly0019s0096, Mapoly0019s0097, Mapoly0019s0113, Mapoly0019s0126, Mapoly0019s0131, Mapoly0019s0134, Mapoly0019s0135, Mapoly0019s0140, Mapoly0019s0161, Mapoly0019s0162, Mapoly0019s0165, Mapoly0019s0177, Mapoly0019s0180, Mapoly0019s0183, Mapoly0020s0010, Mapoly0020s0013, Mapoly0020s0014, Mapoly0020s0028,
Mapoly0020s0029, Mapoly0020s0031, Mapoly0020s0037, Mapoly0020s0042, Mapoly0020s0043, Mapoly0020s0047, Mapoly0020s0050, Mapoly0020s0051, Mapoly0020s0054, Mapoly0020s0058, Mapoly0020s0075, Mapoly0020s0076, Mapoly0020s0086, Mapoly0020s0089, Mapoly0020s0107, Mapoly0020s0110, Mapoly0020s0112, Mapoly0020s0115, Mapoly0020s0118, Mapoly0020s0139, Mapoly0020s0141, Mapoly0020s0145, Mapoly0020s0162, Mapoly0020s0163, Mapoly0021s0014,
Mapoly0021s0017, Mapoly0021s0023, Mapoly0021s0025, Mapoly0021s0027, Mapoly0021s0029, Mapoly0021s0030, Mapoly0021s0032, Mapoly0021s0046, Mapoly0021s0067, Mapoly0021s0072, Mapoly0021s0078, Mapoly0021s0080, Mapoly0021s0081, Mapoly0021s0082, Mapoly0021s0088, Mapoly0021s0093, Mapoly0021s0096, Mapoly0021s0104, Mapoly0021s0105, Mapoly0021s0106, Mapoly0021s0107, Mapoly0021s0134, Mapoly0021s0148, Mapoly0021s0149, Mapoly0021s0158,
Mapoly0022s0004, Mapoly0022s0014, Mapoly0022s0021, Mapoly0022s0030, Mapoly0022s0031, Mapoly0022s0032, Mapoly0022s0037, Mapoly0022s0040, Mapoly0022s0042, Mapoly0022s0043, Mapoly0022s0045, Mapoly0022s0049, Mapoly0022s0057, Mapoly0022s0061, Mapoly0022s0068, Mapoly0022s0074, Mapoly0022s0076, Mapoly0022s0077, Mapoly0022s0080, Mapoly0022s0086, Mapoly0022s0096, Mapoly0022s0101, Mapoly0022s0104, Mapoly0022s0115, Mapoly0022s0116,
Mapoly0022s0120, Mapoly0022s0123, Mapoly0022s0124, Mapoly0022s0125, Mapoly0022s0128, Mapoly0022s0136, Mapoly0022s0138, Mapoly0022s0139, Mapoly0022s0145, Mapoly0022s0150, Mapoly0022s0155, Mapoly0022s0156, Mapoly0022s0160, Mapoly0022s0163, Mapoly0022s0168, Mapoly0022s0175, Mapoly0023s0017, Mapoly0023s0025, Mapoly0023s0030, Mapoly0023s0042, Mapoly0023s0047, Mapoly0023s0056, Mapoly0023s0059, Mapoly0023s0063, Mapoly0023s0066,
Mapoly0023s0067, Mapoly0023s0075, Mapoly0023s0077, Mapoly0023s0078, Mapoly0023s0091, Mapoly0023s0095, Mapoly0023s0107, Mapoly0023s0132, Mapoly0023s0136, Mapoly0023s0151, Mapoly0023s0154, Mapoly0023s0155, Mapoly0023s0166, Mapoly0023s0179, Mapoly0024s0007, Mapoly0024s0012, Mapoly0024s0018, Mapoly0024s0040, Mapoly0024s0051, Mapoly0024s0054, Mapoly0024s0059, Mapoly0024s0060, Mapoly0024s0061, Mapoly0024s0062, Mapoly0024s0066,
Mapoly0024s0081, Mapoly0024s0087, Mapoly0024s0091, Mapoly0024s0092, Mapoly0024s0094, Mapoly0024s0101, Mapoly0024s0107, Mapoly0024s0112, Mapoly0024s0124, Mapoly0024s0127, Mapoly0024s0133, Mapoly0024s0134, Mapoly0024s0135, Mapoly0024s0136, Mapoly0024s0142, Mapoly0025s0005, Mapoly0025s0022, Mapoly0025s0023, Mapoly0025s0025, Mapoly0025s0032, Mapoly0025s0035, Mapoly0025s0053, Mapoly0025s0069, Mapoly0025s0074, Mapoly0025s0082,
Mapoly0025s0092, Mapoly0025s0096, Mapoly0025s0099, Mapoly0025s0104, Mapoly0025s0112, Mapoly0025s0128, Mapoly0025s0133, Mapoly0025s0136, Mapoly0025s0139, Mapoly0026s0022, Mapoly0026s0027, Mapoly0026s0037, Mapoly0026s0038, Mapoly0026s0040, Mapoly0026s0045, Mapoly0026s0046, Mapoly0026s0052, Mapoly0026s0065, Mapoly0026s0071, Mapoly0026s0075, Mapoly0026s0081, Mapoly0026s0142, Mapoly0026s0145, Mapoly0027s0011, Mapoly0027s0013,
Mapoly0027s0014, Mapoly0027s0016, Mapoly0027s0019, Mapoly0027s0024, Mapoly0027s0027, Mapoly0027s0029, Mapoly0027s0033, Mapoly0027s0035, Mapoly0027s0039, Mapoly0027s0040, Mapoly0027s0041, Mapoly0027s0042, Mapoly0027s0043, Mapoly0027s0047, Mapoly0027s0050, Mapoly0027s0070, Mapoly0027s0071, Mapoly0027s0092, Mapoly0027s0107, Mapoly0027s0113, Mapoly0027s0114, Mapoly0027s0118, Mapoly0027s0156, Mapoly0027s0173, Mapoly0028s0005,
Mapoly0028s0025, Mapoly0028s0036, Mapoly0028s0039, Mapoly0028s0057, Mapoly0028s0058, Mapoly0028s0060, Mapoly0028s0062, Mapoly0028s0069, Mapoly0028s0075, Mapoly0028s0076, Mapoly0028s0083, Mapoly0028s0090, Mapoly0028s0109, Mapoly0028s0118, Mapoly0028s0134, Mapoly0028s0135, Mapoly0028s0138, Mapoly0029s0002, Mapoly0029s0003, Mapoly0029s0018, Mapoly0029s0020, Mapoly0029s0035, Mapoly0029s0046, Mapoly0029s0048, Mapoly0029s0052,
Mapoly0029s0054, Mapoly0029s0056, Mapoly0029s0069, Mapoly0029s0075, Mapoly0029s0079, Mapoly0029s0080, Mapoly0029s0085, Mapoly0029s0090, Mapoly0029s0094, Mapoly0029s0102, Mapoly0029s0116, Mapoly0029s0121, Mapoly0029s0125, Mapoly0029s0130, Mapoly0029s0135, Mapoly0029s0147, Mapoly0030s0010, Mapoly0030s0017, Mapoly0030s0023, Mapoly0030s0025, Mapoly0030s0027, Mapoly0030s0030, Mapoly0030s0042, Mapoly0030s0045, Mapoly0030s0052,
Mapoly0030s0053, Mapoly0030s0054, Mapoly0030s0056, Mapoly0030s0058, Mapoly0030s0060, Mapoly0030s0067, Mapoly0030s0070, Mapoly0030s0071, Mapoly0030s0072, Mapoly0030s0077, Mapoly0030s0078, Mapoly0030s0080, Mapoly0030s0081, Mapoly0030s0085, Mapoly0030s0086, Mapoly0030s0087, Mapoly0030s0097, Mapoly0030s0099, Mapoly0030s0101, Mapoly0030s0105, Mapoly0030s0107, Mapoly0030s0120, Mapoly0030s0130, Mapoly0030s0143, Mapoly0030s0148,
Mapoly0030s0150, Mapoly0030s0155, Mapoly0031s0029, Mapoly0031s0037, Mapoly0031s0044, Mapoly0031s0046, Mapoly0031s0068, Mapoly0031s0098, Mapoly0031s0099, Mapoly0031s0100, Mapoly0031s0111, Mapoly0031s0112, Mapoly0031s0115, Mapoly0031s0124, Mapoly0031s0130, Mapoly0031s0131, Mapoly0031s0133, Mapoly0031s0135, Mapoly0031s0138, Mapoly0031s0140, Mapoly0031s0145, Mapoly0031s0160, Mapoly0031s0169, Mapoly0031s0178, Mapoly0031s0187,
Mapoly0031s0188, Mapoly0031s0191, Mapoly0032s0010, Mapoly0032s0011, Mapoly0032s0026, Mapoly0032s0028, Mapoly0032s0032, Mapoly0032s0039, Mapoly0032s0042, Mapoly0032s0048, Mapoly0032s0049, Mapoly0032s0076, Mapoly0032s0077, Mapoly0032s0079, Mapoly0032s0080, Mapoly0032s0081, Mapoly0032s0082, Mapoly0032s0084, Mapoly0032s0092, Mapoly0032s0093, Mapoly0032s0099, Mapoly0032s0100, Mapoly0032s0102, Mapoly0032s0104, Mapoly0032s0106,
Mapoly0032s0108, Mapoly0032s0111, Mapoly0032s0115, Mapoly0032s0118, Mapoly0032s0120, Mapoly0032s0123, Mapoly0032s0149, Mapoly0032s0152, Mapoly0032s0153, Mapoly0032s0156, Mapoly0032s0169, Mapoly0033s0005, Mapoly0033s0013, Mapoly0033s0017, Mapoly0033s0018, Mapoly0033s0022, Mapoly0033s0023, Mapoly0033s0028, Mapoly0033s0037, Mapoly0033s0041, Mapoly0033s0049, Mapoly0033s0065, Mapoly0033s0088, Mapoly0033s0097, Mapoly0033s0104,
Mapoly0033s0105, Mapoly0033s0110, Mapoly0033s0138, Mapoly0033s0141, Mapoly0033s0142, Mapoly0033s0148, Mapoly0033s0155, Mapoly0033s0167, Mapoly0034s0004, Mapoly0034s0015, Mapoly0034s0016, Mapoly0034s0017, Mapoly0034s0019, Mapoly0034s0021, Mapoly0034s0029, Mapoly0034s0036, Mapoly0034s0043, Mapoly0034s0070, Mapoly0034s0071, Mapoly0034s0072, Mapoly0034s0106, Mapoly0035s0019, Mapoly0035s0020, Mapoly0035s0025, Mapoly0035s0030,
Mapoly0035s0037, Mapoly0035s0038, Mapoly0035s0041, Mapoly0035s0043, Mapoly0035s0046, Mapoly0035s0048, Mapoly0035s0049, Mapoly0035s0051, Mapoly0035s0052, Mapoly0035s0053, Mapoly0035s0063, Mapoly0035s0070, Mapoly0035s0082, Mapoly0035s0086, Mapoly0035s0087, Mapoly0035s0088, Mapoly0035s0096, Mapoly0035s0097, Mapoly0035s0101, Mapoly0035s0102, Mapoly0035s0103, Mapoly0035s0104, Mapoly0035s0106, Mapoly0035s0107, Mapoly0035s0111,
Mapoly0035s0115, Mapoly0035s0120, Mapoly0035s0122, Mapoly0035s0133, Mapoly0035s0134, Mapoly0035s0137, Mapoly0035s0138, Mapoly0035s0140, Mapoly0035s0144, Mapoly0036s0005, Mapoly0036s0013, Mapoly0036s0025, Mapoly0036s0027, Mapoly0036s0042, Mapoly0036s0046, Mapoly0036s0064, Mapoly0036s0068, Mapoly0036s0075, Mapoly0036s0077, Mapoly0036s0086, Mapoly0036s0088, Mapoly0036s0090, Mapoly0036s0091, Mapoly0036s0095, Mapoly0036s0096,
Mapoly0036s0098, Mapoly0036s0106, Mapoly0036s0107, Mapoly0036s0109, Mapoly0036s0116, Mapoly0036s0124, Mapoly0036s0128, Mapoly0036s0129, Mapoly0036s0130, Mapoly0036s0136, Mapoly0036s0142, Mapoly0036s0144, Mapoly0036s0149, Mapoly0036s0151, Mapoly0036s0153, Mapoly0037s0006, Mapoly0037s0010, Mapoly0037s0016, Mapoly0037s0021, Mapoly0037s0022, Mapoly0037s0024, Mapoly0037s0029, Mapoly0037s0043, Mapoly0037s0045, Mapoly0037s0060,
Mapoly0037s0065, Mapoly0037s0074, Mapoly0037s0088, Mapoly0037s0093, Mapoly0037s0104, Mapoly0037s0107, Mapoly0037s0109, Mapoly0037s0113, Mapoly0037s0126, Mapoly0037s0130, Mapoly0037s0134, Mapoly0037s0137, Mapoly0037s0146, Mapoly0038s0010, Mapoly0038s0053, Mapoly0038s0058, Mapoly0038s0061, Mapoly0038s0064, Mapoly0038s0067, Mapoly0038s0070, Mapoly0038s0071, Mapoly0038s0082, Mapoly0038s0102, Mapoly0039s0009, Mapoly0039s0011,
Mapoly0039s0032, Mapoly0039s0039, Mapoly0039s0052, Mapoly0039s0067, Mapoly0039s0070, Mapoly0039s0079, Mapoly0039s0098, Mapoly0039s0100, Mapoly0039s0107, Mapoly0039s0109, Mapoly0040s0004, Mapoly0040s0014, Mapoly0040s0019, Mapoly0040s0028, Mapoly0040s0032, Mapoly0040s0035, Mapoly0040s0049, Mapoly0040s0051, Mapoly0040s0052, Mapoly0040s0054, Mapoly0040s0055, Mapoly0040s0059, Mapoly0040s0061, Mapoly0040s0065, Mapoly0040s0071,
Mapoly0040s0077, Mapoly0040s0081, Mapoly0040s0082, Mapoly0040s0090, Mapoly0040s0091, Mapoly0040s0093, Mapoly0040s0099, Mapoly0040s0104, Mapoly0040s0125, Mapoly0040s0127, Mapoly0040s0131, Mapoly0040s0132, Mapoly0040s0133, Mapoly0040s0140, Mapoly0041s0012, Mapoly0041s0019, Mapoly0041s0020, Mapoly0041s0022, Mapoly0041s0043, Mapoly0041s0051, Mapoly0041s0054, Mapoly0041s0064, Mapoly0041s0066, Mapoly0041s0069, Mapoly0041s0077,
Mapoly0041s0080, Mapoly0041s0082, Mapoly0041s0110, Mapoly0041s0124, Mapoly0041s0129, Mapoly0041s0151, Mapoly0042s0006, Mapoly0042s0011, Mapoly0042s0020, Mapoly0042s0022, Mapoly0042s0028, Mapoly0042s0036, Mapoly0042s0039, Mapoly0042s0041, Mapoly0042s0042, Mapoly0042s0043, Mapoly0042s0061, Mapoly0042s0064, Mapoly0042s0065, Mapoly0042s0072, Mapoly0042s0074, Mapoly0042s0084, Mapoly0042s0085, Mapoly0042s0087, Mapoly0042s0088,
Mapoly0042s0121, Mapoly0042s0123, Mapoly0042s0124, Mapoly0043s0004, Mapoly0043s0007, Mapoly0043s0008, Mapoly0043s0011, Mapoly0043s0019, Mapoly0043s0053, Mapoly0043s0058, Mapoly0043s0066, Mapoly0043s0070, Mapoly0043s0076, Mapoly0043s0079, Mapoly0043s0082, Mapoly0043s0084, Mapoly0043s0087, Mapoly0043s0088, Mapoly0043s0094, Mapoly0043s0100, Mapoly0043s0101, Mapoly0043s0103, Mapoly0043s0107, Mapoly0043s0116, Mapoly0043s0124,
Mapoly0043s0127, Mapoly0043s0129, Mapoly0043s0131, Mapoly0043s0141, Mapoly0043s0143, Mapoly0044s0002, Mapoly0044s0012, Mapoly0044s0023, Mapoly0044s0024, Mapoly0044s0027, Mapoly0044s0032, Mapoly0044s0035, Mapoly0044s0036, Mapoly0044s0041, Mapoly0044s0046, Mapoly0044s0050, Mapoly0044s0051, Mapoly0044s0052, Mapoly0044s0068, Mapoly0044s0076, Mapoly0044s0085, Mapoly0044s0087, Mapoly0044s0088, Mapoly0044s0089, Mapoly0044s0098,
Mapoly0044s0103, Mapoly0044s0127, Mapoly0044s0128, Mapoly0044s0134, Mapoly0045s0030, Mapoly0045s0032, Mapoly0045s0048, Mapoly0045s0049, Mapoly0045s0051, Mapoly0045s0052, Mapoly0045s0055, Mapoly0045s0097, Mapoly0045s0098, Mapoly0045s0102, Mapoly0045s0120, Mapoly0045s0147, Mapoly0045s0148, Mapoly0045s0155, Mapoly0046s0012, Mapoly0046s0013, Mapoly0046s0020, Mapoly0046s0024, Mapoly0046s0028, Mapoly0046s0031, Mapoly0046s0038,
Mapoly0046s0061, Mapoly0046s0062, Mapoly0046s0068, Mapoly0046s0069, Mapoly0046s0074, Mapoly0046s0077, Mapoly0046s0078, Mapoly0046s0085, Mapoly0046s0095, Mapoly0046s0101, Mapoly0046s0108, Mapoly0046s0113, Mapoly0046s0117, Mapoly0047s0010, Mapoly0047s0012, Mapoly0047s0017, Mapoly0047s0020, Mapoly0047s0021, Mapoly0047s0043, Mapoly0047s0045, Mapoly0047s0047, Mapoly0047s0074, Mapoly0047s0075, Mapoly0047s0077, Mapoly0047s0112,
Mapoly0047s0117, Mapoly0047s0119, Mapoly0047s0120, Mapoly0047s0130, Mapoly0047s0135, Mapoly0047s0138, Mapoly0048s0007, Mapoly0048s0009, Mapoly0048s0021, Mapoly0048s0034, Mapoly0048s0048, Mapoly0048s0064, Mapoly0048s0066, Mapoly0048s0067, Mapoly0048s0068, Mapoly0048s0073, Mapoly0048s0083, Mapoly0048s0098, Mapoly0048s0099, Mapoly0049s0023, Mapoly0049s0024, Mapoly0049s0025, Mapoly0049s0026, Mapoly0049s0028, Mapoly0049s0040,
Mapoly0049s0070, Mapoly0049s0073, Mapoly0049s0083, Mapoly0049s0086, Mapoly0049s0113, Mapoly0049s0117, Mapoly0049s0118, Mapoly0049s0124, Mapoly0049s0127, Mapoly0049s0133, Mapoly0050s0008, Mapoly0050s0013, Mapoly0050s0033, Mapoly0050s0046, Mapoly0050s0071, Mapoly0050s0075, Mapoly0050s0080, Mapoly0050s0085, Mapoly0050s0088, Mapoly0050s0101, Mapoly0050s0108, Mapoly0050s0111, Mapoly0050s0117, Mapoly0050s0119, Mapoly0050s0122,
Mapoly0050s0126, Mapoly0050s0134, Mapoly0051s0005, Mapoly0051s0007, Mapoly0051s0013, Mapoly0051s0019, Mapoly0051s0020, Mapoly0051s0021, Mapoly0051s0024, Mapoly0051s0027, Mapoly0051s0028, Mapoly0051s0031, Mapoly0051s0033, Mapoly0051s0040, Mapoly0051s0062, Mapoly0051s0074, Mapoly0051s0075, Mapoly0051s0077, Mapoly0051s0078, Mapoly0051s0079, Mapoly0051s0083, Mapoly0051s0092, Mapoly0051s0095, Mapoly0051s0096, Mapoly0051s0097

Regulon: Mapoly0061s0023 targets
Family: C2H2
